Vitamin B6 metabolism in Massilia sp. NR 4-1
Subsystem of KBase model GCF_001191005.1, a genome-scale metabolic model of Massilia sp. NR 4-1. It holds 8 reactions and 7 genes.
The model file names no subsystems; reactions are grouped by the subsystem or pathway that their identifiers have in BiGG, VMH, KEGG or MetaCyc, so a group may be only a fragment of its pathway.

1. pyridoxine 5'-phosphate synthase, EC 2.6.99.2
   1-deoxy-D-xylulose5-phosphate + 3-Amino-2-oxopropyl phosphate => 2 H2O + Phosphate + H+ + Pyridoxine phosphate  (cytosol)
   Genes: ACZ75_RS01750

2. Pyridoxine 5-phosphate:oxygen oxidoreductase (deaminating), EC 1.4.3.5
   O2 + Pyridoxine phosphate => Pyridoxal phosphate + H2O2  (cytosol)
   Genes: ACZ75_RS25850 and ACZ75_RS22100

3. D-erythrose 4-phosphate:NAD+ oxidoreductase, EC 1.2.1.72
   H2O + NAD + D-Erythrose4-phosphate => NADH + 2 H+ + 4-Phosphoerythronate  (cytosol)
   Genes: ACZ75_RS13180

4. Pyridoxamine-5'-phosphate:oxygen oxidoreductase (deaminating), EC 1.4.3.5
   H2O + O2 + Pyridoxamine phosphate => NH3 + Pyridoxal phosphate + H2O2  (cytosol)
   Genes: ACZ75_RS25850 and ACZ75_RS22100

5. NAD-dependent threonine 4-phosphate dehydrogenase, EC 1.1.1.262
   NAD + 4-(Phosphonooxy)-threonine <=> NADH + H+ + 2-Amino-3-oxo-4-phosphonooxybutyrate  (cytosol)
   Genes: ACZ75_RS21375

6. O-Phospho-4-hydroxy-L-threonine phospho-lyase (adding water), EC 4.2.3.1
   H2O + 4-(Phosphonooxy)-threonine => Phosphate + 4-Hydroxy-L-threonine  (cytosol)
   Genes: ACZ75_RS06185

7. O-Phospho-4-hydroxy-L-threonine:2-oxoglutarate aminotransferase, EC 2.6.1.52
   2-Oxoglutarate + 4-(Phosphonooxy)-threonine <=> L-Glutamate + 2-Oxo-3-hydroxy-4-phosphobutanoate  (cytosol)
   Genes: ACZ75_RS12065

8. Pyridoxal 5-phosphate synthase
   L-Glutamine + Glyceraldehyde3-phosphate + D-Ribulose5-phosphate => 3 H2O + Phosphate + Pyridoxal phosphate + L-Glutamate + H+  (cytosol)

Genes: ACZ75_RS01750, ACZ75_RS13180, ACZ75_RS25850, ACZ75_RS22100, ACZ75_RS21375, ACZ75_RS06185, ACZ75_RS12065